Pathway: Pentose and glucuronate interconversions - Desulfolutivibrio sulfoxidireducens
KEGG pathway dsx00040
Organism: Desulfolutivibrio sulfoxidireducens (Prokaryotes > Bacteria > Thermodesulfobacteriota > Desulfolutivibrio)
Genes are placed on KEGG's reference pathway by orthology. The organism may not use every step.
Class: Metabolism > Carbohydrate metabolism

Reactions
* UDP-glucose <=> UDP-glucuronate. UDP-glucose + H2O + 2 NAD+ <=> UDP-glucuronate + 2 NADH + 2 H+ (R00286, EC 1.1.1.22). Catalysed by UDPglucose 6-dehydrogenase: GD604_04960.
* D-Glucose 1-phosphate => UDP-glucose. UTP + D-Glucose 1-phosphate <=> Diphosphate + UDP-glucose (R00289, EC 2.7.7.9). Catalysed by UTP--glucose-1-phosphate uridylyltransferase: galU (GD604_12930).
* D-Ribulose 5-phosphate <=> D-Xylulose 5-phosphate (R01529, EC 5.1.3.1). Catalysed by ribulose-phosphate 3-epimerase: rpe (GD604_17360).
